Tryptophan metabolism - Akanthomyces muscarius
KEGG pathway amus00380
Organism: Akanthomyces muscarius (Eukaryotes > Fungi > Ascomycetes > Sordariomycetes)
Genes are placed on KEGG's reference pathway by orthology. The organism may not use every step.
Class: Metabolism > Amino acid metabolism

## NAD biosynthesis, tryptophan => quinolinate => NAD (module M00912, complete in this genome)
1) L-Tryptophan => L-Formylkynurenine. L-Tryptophan + Oxygen <=> L-Formylkynurenine (R00678, EC 1.13.11.52). Catalysed by indoleamine 2,3-dioxygenase: LMH87_007130, LMH87_007825, LMH87_008562, LMH87_012010.
2) L-Formylkynurenine => L-Kynurenine. L-Formylkynurenine + H2O <=> Formate + L-Kynurenine (R01959, EC 3.5.1.9). Catalysed by kynurenine formamidase: LMH87_004394.
3) L-Kynurenine => 3-Hydroxy-L-kynurenine. L-Kynurenine + Oxygen + NADPH + H+ <=> 3-Hydroxy-L-kynurenine + NADP+ + H2O (R01960, EC 1.14.13.9). Catalysed by kynurenine 3-monooxygenase: LMH87_005379.
4) 3-Hydroxy-L-kynurenine => 3-Hydroxyanthranilate. 3-Hydroxy-L-kynurenine + H2O <=> 3-Hydroxyanthranilate + L-Alanine (R02668, EC 3.7.1.3). Catalysed by kynureninase: LMH87_007129, LMH87_008564.
5) 3-Hydroxyanthranilate => 2-Amino-3-carboxymuconate semialdehyde. 3-Hydroxyanthranilate + Oxygen <=> 2-Amino-3-carboxymuconate semialdehyde (R02665, EC 1.13.11.6). Catalysed by 3-hydroxyanthranilate 3,4-dioxygenase: LMH87_003707.
6) 2-Amino-3-carboxymuconate semialdehyde => Quinolinate. Quinolinate + H2O <=> 2-Amino-3-carboxymuconate semialdehyde (R04293). Non-enzymatic.
7) Quinolinate => Nicotinate D-ribonucleotide. Nicotinate D-ribonucleotide + Diphosphate + CO2 <=> Quinolinate + 5-Phospho-alpha-D-ribose 1-diphosphate (R03348, EC 2.4.2.19). Catalysed by nicotinate-nucleotide pyrophosphorylase (carboxylating): LMH87_011230.
8) Nicotinate D-ribonucleotide => Deamino-NAD+. ATP + Nicotinate D-ribonucleotide <=> Diphosphate + Deamino-NAD+ (R03005, EC 2.7.7.1, 2.7.7.18). Catalysed by nicotinamide mononucleotide adenylyltransferase: LMH87_010305, LMH87_012111.
9) Deamino-NAD+ => NAD+. ATP + Deamino-NAD+ + L-Glutamine + H2O <=> AMP + Diphosphate + NAD+ + L-Glutamate (R00257, EC 6.3.5.1). Catalysed by NAD+ synthase (glutamine-hydrolysing): LMH87_011432.

## Further reactions
- 5-Hydroxy-L-tryptophan => Serotonin. 5-Hydroxy-L-tryptophan <=> Serotonin + CO2 (R02701, EC 4.1.1.28). Catalysed by aromatic-L-amino-acid/L-tryptophan decarboxylase: LMH87_006574.
- L-Tryptophan => Tryptamine. L-Tryptophan <=> Tryptamine + CO2 (R00685, EC 4.1.1.105, 4.1.1.28). Catalysed by aromatic-L-amino-acid/L-tryptophan decarboxylase: LMH87_006574.
- 3-Hydroxyanthranilate => Cinnavalininate. 2 3-Hydroxyanthranilate + 4 Oxygen <=> Cinnavalininate + 2 Superoxide + 2 Hydrogen peroxide + 2 H+ (R02670, EC 1.11.1.21, 1.11.1.6). Catalysed by catalase: LMH87_001983, LMH87_003304, LMH87_008658; catalase-peroxidase: LMH87_008512, LMH87_009339.
- Indole-3-acetaldehyde => Indole-3-acetate. Indole-3-acetaldehyde + NAD+ + H2O <=> Indole-3-acetate + NADH + H+ (R02678, EC 1.2.1.3). Catalysed by aldehyde dehydrogenase (NAD+): LMH87_003076, LMH87_005898, LMH87_007207, LMH87_011087.
- L-Tryptophan => Indolepyruvate. L-Tryptophan + H2O + Oxygen <=> Indolepyruvate + Ammonia + Hydrogen peroxide (R00677, EC 1.4.3.2). Catalysed by L-amino-acid oxidase: LMH87_000626, LMH87_010274.
- (Indol-3-yl)acetamide => Indole-3-acetate. (Indol-3-yl)acetamide + H2O <=> Indole-3-acetate + Ammonia (R03096, EC 3.5.1.4). Catalysed by amidase: LMH87_000743, LMH87_001231, LMH87_001607, LMH87_001643, LMH87_003384, LMH87_003747, LMH87_003753, LMH87_004863, LMH87_004869, LMH87_005161, LMH87_005619, LMH87_006038, LMH87_008119, LMH87_008755, LMH87_008795, LMH87_009320, LMH87_009925, LMH87_011899.
- 3-Indoleacetonitrile => Indole-3-acetate. 3-Indoleacetonitrile + 2 H2O <=> Indole-3-acetate + Ammonia (R03093, EC 3.5.5.1). Catalysed by nitrilase: LMH87_003199.
- L-Formylkynurenine => Formylanthranilate. L-Formylkynurenine + H2O <=> Formylanthranilate + L-Alanine (R03936, EC 3.7.1.3). Catalysed by kynureninase: LMH87_007129, LMH87_008564.
- Formylanthranilate => Anthranilate. Formylanthranilate + H2O <=> Formate + Anthranilate (R00988, EC 3.5.1.9). Catalysed by kynurenine formamidase: LMH87_004394.
- L-Kynurenine => Anthranilate. L-Kynurenine + H2O <=> Anthranilate + L-Alanine (R00987, EC 3.7.1.3). Catalysed by kynureninase: LMH87_007129, LMH87_008564.
- L-Kynurenine => 4-(2-Aminophenyl)-2,4-dioxobutanoate. L-Kynurenine + 2-Oxoglutarate <=> 4-(2-Aminophenyl)-2,4-dioxobutanoate + L-Glutamate (R01956, EC 2.6.1.7). Catalysed by kynurenine aminotransferase: LMH87_009434.
- 3-Hydroxy-L-kynurenine => 4-(2-Amino-3-hydroxyphenyl)-2,4-dioxobutanoate. 3-Hydroxy-L-kynurenine + 2-Oxoglutarate <=> 4-(2-Amino-3-hydroxyphenyl)-2,4-dioxobutanoate + L-Glutamate (R04171, EC 2.6.1.7). Catalysed by kynurenine aminotransferase: LMH87_009434.
- 3-Hydroxykynurenamine => 4,8-Dihydroxyquinoline. 3-Hydroxykynurenamine + Oxygen <=> 4,8-Dihydroxyquinoline + Ammonia + Hydrogen peroxide (R04907, EC 1.4.3.4). Catalysed by monoamine oxidase: LMH87_006457, LMH87_010726.
- 2-Oxoadipate => Glutaryl-CoA. 2-Oxoadipate + CoA + NAD+ <=> Glutaryl-CoA + CO2 + NADH + H+ (R01933, EC 1.2.1.-). Catalysed by dihydrolipoyl dehydrogenase: LMH87_005806; 2-oxoglutarate dehydrogenase E2 component (dihydrolipoamide succinyltransferase): LMH87_005786.
- Glutaryl-CoA => Crotonoyl-CoA. Glutaryl-CoA + Electron-transferring flavoprotein <=> Crotonoyl-CoA + Reduced electron-transferring flavoprotein + CO2 (R02488, EC 1.3.8.6). Catalysed by glutaryl-CoA dehydrogenase: LMH87_003958.
- Crotonoyl-CoA => (S)-3-Hydroxybutanoyl-CoA. (S)-3-Hydroxybutanoyl-CoA <=> Crotonoyl-CoA + H2O (R03026, EC 4.2.1.17). Catalysed by enoyl-CoA hydratase: LMH87_003437, LMH87_004149.
- (S)-3-Hydroxybutanoyl-CoA => Acetoacetyl-CoA. (S)-3-Hydroxybutanoyl-CoA + NAD+ <=> Acetoacetyl-CoA + NADH + H+ (R01975, EC 1.1.1.35). Catalysed by 3-hydroxyacyl-CoA dehydrogenase: LMH87_001851.
- Acetoacetyl-CoA => Acetyl-CoA. 2 Acetyl-CoA <=> CoA + Acetoacetyl-CoA (R00238, EC 2.3.1.9). Catalysed by acetyl-CoA C-acetyltransferase: LMH87_006188, LMH87_006821.
- 5-Hydroxy-L-tryptophan => 5-Hydroxy-N-formylkynurenine. 5-Hydroxy-L-tryptophan + Oxygen <=> 5-Hydroxy-N-formylkynurenine (R02702, EC 1.13.11.52). Catalysed by indoleamine 2,3-dioxygenase: LMH87_007130, LMH87_007825, LMH87_008562, LMH87_012010.
- 5-Hydroxy-N-formylkynurenine => 5-Hydroxykynurenine. 5-Hydroxy-N-formylkynurenine + H2O <=> 5-Hydroxykynurenine + Formate (R04911, EC 3.5.1.9). Catalysed by kynurenine formamidase: LMH87_004394.
- 5-Hydroxykynurenine => 5-Hydroxykynurenamine. 5-Hydroxykynurenamine + CO2 <=> 5-Hydroxykynurenine (R04909, EC 4.1.1.28). Catalysed by aromatic-L-amino-acid/L-tryptophan decarboxylase: LMH87_006574.
- 5-Hydroxykynurenamine => 4,6-Dihydroxyquinoline. 5-Hydroxykynurenamine + H2O + Oxygen <=> 4,6-Dihydroxyquinoline + Ammonia + Hydrogen peroxide + H2O (R04908, EC 1.4.3.4). Catalysed by monoamine oxidase: LMH87_006457, LMH87_010726.
- Serotonin => 5-Hydroxyindoleacetaldehyde. Serotonin + H2O + Oxygen <=> 5-Hydroxyindoleacetaldehyde + Ammonia + Hydrogen peroxide (R02908, EC 1.4.3.4). Catalysed by monoamine oxidase: LMH87_006457, LMH87_010726.
- 5-Hydroxyindoleacetaldehyde => 5-Hydroxyindoleacetate. 5-Hydroxyindoleacetaldehyde + NAD+ + H2O <=> 5-Hydroxyindoleacetate + H+ + NADH (R04903, EC 1.2.1.3). Catalysed by aldehyde dehydrogenase (NAD+): LMH87_003076, LMH87_005898, LMH87_007207, LMH87_011087.
- Serotonin => Formyl-5-hydroxykynurenamine. Serotonin + Oxygen <=> Formyl-5-hydroxykynurenamine (R02909, EC 1.13.11.52). Catalysed by indoleamine 2,3-dioxygenase: LMH87_007130, LMH87_007825, LMH87_008562, LMH87_012010.
- Melatonin => Formyl-N-acetyl-5-methoxykynurenamine. Melatonin + Oxygen <=> Formyl-N-acetyl-5-methoxykynurenamine (R03628, EC 1.13.11.52). Catalysed by indoleamine 2,3-dioxygenase: LMH87_007130, LMH87_007825, LMH87_008562, LMH87_012010.
- Melatonin => 6-Hydroxymelatonin. Melatonin + [Reduced NADPH---hemoprotein reductase] + Oxygen <=> 6-Hydroxymelatonin + [Oxidized NADPH---hemoprotein reductase] + H2O (R03629, EC 1.14.14.1). Catalysed by cytochrome P450 / NADPH-cytochrome P450 reductase: LMH87_006954.
- Tryptamine => Indole-3-acetaldehyde. Tryptamine + H2O + Oxygen <=> Indole-3-acetaldehyde + Ammonia + Hydrogen peroxide (R02173, EC 1.4.3.4). Catalysed by monoamine oxidase: LMH87_006457, LMH87_010726.

## Other genes on the map
- LMH87_008267: uncharacterized protein [K00838; EC 2.6.1.57, 2.6.1.39, 2.6.1.27, 2.6.1.5]
- LMH87_012115: hypothetical protein [K00838; EC 2.6.1.57, 2.6.1.39, 2.6.1.27, 2.6.1.5]

## Modules complete in this genome
- NAD biosynthesis, tryptophan => quinolinate => NAD (M00912)
